1805475.3 (emmamglass/ProbioticsAndWomensHealth): Pyrimidine metabolism
Organism: Bacillus massilinigeriensis
69 reactions and 69 genes.
The model file names no subsystems; reactions are grouped by the subsystem or pathway that their identifiers have in BiGG, VMH, KEGG or MetaCyc, so a group may be only a fragment of its pathway.
Identifiers like bmet:BMMGA3_05820 are KEGG genes, often of other species, which seem to stand in for this genome's matching genes.

- H+ + Orotidylic acid → CO2 + UMP in the cytosol. ODCase (EC 4.1.1.23), encoded by bmet:BMMGA3_05820.
- H2O + UMP → Uridine + Phosphate in the cytosol. Rxnqt-4150 (EC 3.1.3.5), encoded by tco:Theco_3574 or bmur:ABE28_021220 or gel:IB49_08200 or fpla:A4U99_16375 or bmet:BMMGA3_15730 or ibu:IB211_02953c or pbut:DTO10_10430 or baci:B1NLA3E_18730 or bih:BIP78_1623 or nmk:CHR53_23625.
- H2O + H+ + Cytidine ⇌ NH3 + Uridine in the cytosol. Cytidine Deaminase (EC 3.5.4.5), encoded by sagp:V193_04415 or nmk:CHR53_25105.
- ITP + Uridine ⇌ H+ + IDP + UMP in the cytosol. ITP:uridine 5'-phosphotransferase (EC 2.7.1.48), encoded by dfs:HGD76_05400 or bcir:C2I06_24170 or bmet:BMMGA3_12210.
- ITP + Cytidine ⇌ CMP + H+ + IDP in the cytosol. ITP:cytidine 5'-phosphotransferase (EC 2.7.1.48), encoded by dfs:HGD76_05400 or bcir:C2I06_24170 or bmet:BMMGA3_12210.
- Uridine + dUTP ⇌ H+ + UMP + dUDP in the cytosol. dUTP:uridine 5'-phosphotransferase (EC 2.7.1.48), encoded by dfs:HGD76_05400 or bcir:C2I06_24170 or bmet:BMMGA3_12210.
- dGTP + Uridine ⇌ H+ + UMP + dGDP in the cytosol. dGTP:uridine 5'-phosphotransferase (EC 2.7.1.48), encoded by dfs:HGD76_05400 or bcir:C2I06_24170 or bmet:BMMGA3_12210.
- GTP + Uridine ⇌ GDP + H+ + UMP in the cytosol. GTP:uridine 5'-phosphotransferase (EC 2.7.1.48), encoded by dfs:HGD76_05400 or bcir:C2I06_24170 or bmet:BMMGA3_12210.
- UTP + Uridine ⇌ UDP + H+ + UMP in the cytosol. UTP:uridine 5'-phosphotransferase (EC 2.7.1.48), encoded by dfs:HGD76_05400 or bcir:C2I06_24170 or bmet:BMMGA3_12210.
- Uridine + dCTP ⇌ H+ + UMP + dCDP in the cytosol. dCTP:uridine 5'-phosphotransferase (EC 2.7.1.48), encoded by dfs:HGD76_05400 or bcir:C2I06_24170 or bmet:BMMGA3_12210.
- Uridine + TTP ⇌ H+ + UMP + dTDP in the cytosol. dTTP:uridine 5'-phosphotransferase (EC 2.7.1.48), encoded by dfs:HGD76_05400 or bcir:C2I06_24170 or bmet:BMMGA3_12210.
- ATP + Uridine ⇌ ADP + H+ + UMP in the cytosol. ATP:uridine 5'-phosphotransferase (EC 2.7.1.48), encoded by dfs:HGD76_05400 or bcir:C2I06_24170 or bmet:BMMGA3_12210.
- dATP + Uridine ⇌ H+ + UMP + dADP in the cytosol. dATP:uridine 5'-phosphotransferase (EC 2.7.1.48), encoded by dfs:HGD76_05400 or bcir:C2I06_24170 or bmet:BMMGA3_12210.
- ATP + H+ + UMP ⇌ ADP + UDP in the cytosol. Ump Kinase (EC 2.7.4.14, 2.7.4.22, 2.7.4.4), encoded by gst:HW35_03435 or bmet:BMMGA3_06265.
- dATP + Cytidine ⇌ CMP + H+ + dADP in the cytosol. dATP:cytidine 5'-phosphotransferase (EC 2.7.1.48), encoded by dfs:HGD76_05400 or bcir:C2I06_24170 or bmet:BMMGA3_12210.
- dTMP + ATP + H+ ⇌ dTDP + ADP in the cytosol. Thymidylate Kinase (EC 2.7.4.12, 2.7.4.13, 2.7.4.9), encoded by alo:CRK61089 or bon:A361_00205.
- ATP + dTDP ⇌ ADP + TTP in the cytosol. Dtdp Phosphotransferase (EC 2.7.4.6), encoded by pasa:BAOM_3530.
- TTP + Cytidine ⇌ CMP + H+ + dTDP in the cytosol. dTTP:cytidine 5'-phosphotransferase (EC 2.7.1.48), encoded by dfs:HGD76_05400 or bcir:C2I06_24170 or bmet:BMMGA3_12210.
- dCDP + ATP ⇌ dCTP + ADP in the cytosol. Dcdp Phosphotransferase (EC 2.7.4.6), encoded by pasa:BAOM_3530.
- dCTP + Cytidine ⇌ CMP + H+ + dCDP in the cytosol. dCTP:cytidine 5'-phosphotransferase (EC 2.7.1.48), encoded by dfs:HGD76_05400 or bcir:C2I06_24170 or bmet:BMMGA3_12210.
- ATP + H+ + dCMP ⇌ ADP + dCDP in the cytosol. Cytidylate Kinase (EC 2.7.4.14, 2.7.4.25), encoded by gst:HW35_03435.
- CDP + trdrd ⇌ H2O + dCDP + trdox in the cytosol. 2'-Deoxycytidine diphosphate:oxidized-thioredoxin 2'-oxidoreductase (EC 1.17.4.1), encoded by bmet:BMMGA3_11515 or pbut:DTO10_00390 or pasa:BAOM_2107.
- trdox + NADPH + H+ ⇌ trdrd + NADP in the cytosol. Thioredoxin Reductase (Nadph) (EC 1.6.4.5, 1.8.1.9), encoded by bbev:BBEV_2608 or ccm:Ccan_01690 or bacq:DOE78_22150 or baci:B1NLA3E_14915 or fln:FLA_4790 or bif:N288_24290 or sphz:E3D81_00260 or mphl:MPHLCCUG_02876 or halr:EFA46_010485 or taci:TDSAC_0959 or bts:Btus_0360 or nmk:CHR53_22410.
- UDP + trdrd ⇌ H2O + dUDP + trdox in the cytosol. 2'-Deoxyuridine 5'-diphosphate:oxidized-thioredoxin (EC 1.17.4.1), encoded by bmet:BMMGA3_11515 or pbut:DTO10_00390 or pasa:BAOM_2107.
- dUMP + ATP + H+ ⇌ dUDP + ADP in the cytosol. ATP:dUMP phosphotransferase (EC 2.7.4.4, 2.7.4.9), encoded by alo:CRK61089 or bon:A361_00205.
- ATP + dUDP ⇌ ADP + dUTP in the cytosol. Dudp Phosphotransferase (EC 2.7.4.6), encoded by pasa:BAOM_3530.
- dUTP + H2O → PPi + 2 H+ + dUMP in the cytosol. Dutp Pyrophosphatase (EC 3.6.1.19, 3.6.1.23), encoded by nmk:CHR53_21130 or bmet:BMMGA3_12790 or gct:GC56T3_0826 or ntr:B0W44_04475.
- H2O + dUMP → Deoxyuridine + Phosphate in the cytosol. 5'-Nucleotidase (Dump) (EC 3.1.3.5), encoded by tco:Theco_3574 or bmur:ABE28_021220 or gel:IB49_08200 or fpla:A4U99_16375 or bmet:BMMGA3_15730 or ibu:IB211_02953c or pbut:DTO10_10430 or baci:B1NLA3E_18730 or bih:BIP78_1623 or nmk:CHR53_23625.
- ATP + Deoxyuridine ⇌ ADP + H+ + dUMP in the cytosol. ATP:deoxyuridine 5'-phosphotransferase (EC 2.7.1.21), encoded by bacq:DOE78_23800.
- 5-10-Methylenetetrahydrofolate + dUMP → dTMP + Dihydrofolate in the cytosol. 5,10-Methylenetetrahydrofolate:dUMP C-methyltransferase (EC 2.1.1.45), encoded by bon:A361_18830.
- H2O + dTMP → Thymidine + Phosphate in the cytosol. 5'-nucleotidase (dTMP) (EC 3.1.3.35, 3.1.3.5), encoded by tco:Theco_3574 or bmur:ABE28_021220 or gel:IB49_08200 or fpla:A4U99_16375 or bmet:BMMGA3_15730 or ibu:IB211_02953c or pbut:DTO10_10430 or baci:B1NLA3E_18730 or bih:BIP78_1623 or nmk:CHR53_23625.
- Thymidine + ATP ⇌ dTMP + ADP + H+ in the cytosol. ATP:thymidine 5'-phosphotransferase (EC 2.7.1.21), encoded by bacq:DOE78_23800.
- Phosphate + Thymidine ⇌ Thymine + deoxyribose-1-phosphate in the cytosol. Thymidine:Phosphate Deoxy-Alpha-D-Ribosyltransferase (EC 2.4.2.2, 2.4.2.4), encoded by gst:HW35_03690.
- Phosphate + Deoxyuridine ⇌ Uracil + deoxyribose-1-phosphate in the cytosol. deoxyuridine:orthophosphate 2-deoxy-D-ribosyltransferase (EC 2.4.2.1, 2.4.2.23, 2.4.2.3), encoded by bon:A361_18630 or bif:N288_17450 or gst:HW35_03690.
- Uracil + PRPP → PPi + H+ + UMP in the cytosol. UMP diphosphorylase (EC 2.4.2.9), encoded by bcir:C2I06_16770 or bif:N288_09315.
- Phosphate + Uridine ⇌ Uracil + Ribose 1-phosphate in the cytosol. Uridine:Phosphate Alpha-D-Ribosyltransferase (EC 2.4.2.2, 2.4.2.3), encoded by gst:HW35_03690.
- Uracil + ribose-5-phosphate ⇌ H2O + Pseudouridine 5'-phosphate in the cytosol. 5-ribosyluracil 5-phosphate synthetase (EC 3.2.-.-, 4.2.1.70), encoded by nmk:CHR53_03250.
- Pseudouridine + ATP ⇌ Pseudouridine 5'-phosphate + ADP + H+ in the cytosol. ATP:pseudouridine 5'-phosphotransferase (EC 2.7.1.83), encoded by nmk:CHR53_03245.
- Cytosine + Ribose 1-phosphate → Phosphate + Cytidine in the cytosol. Cytidine:orthophosphate alpha-D-ribosyltransferase (EC 2.4.2.2), encoded by gst:HW35_03690.
- UTP + Cytidine ⇌ UDP + CMP + H+ in the cytosol. UTP:cytidine 5'-phosphotransferase (EC 2.7.1.48), encoded by dfs:HGD76_05400 or bcir:C2I06_24170 or bmet:BMMGA3_12210.
- dUTP + Cytidine ⇌ CMP + H+ + dUDP in the cytosol. dUTP:cytidine 5'-phosphotransferase (EC 2.7.1.48), encoded by dfs:HGD76_05400 or bcir:C2I06_24170 or bmet:BMMGA3_12210.
- dGTP + Cytidine ⇌ CMP + H+ + dGDP in the cytosol. dGTP:cytidine 5'-phosphotransferase (EC 2.7.1.48), encoded by dfs:HGD76_05400 or bcir:C2I06_24170 or bmet:BMMGA3_12210.
- ATP + Cytidine ⇌ ADP + CMP + H+ in the cytosol. ATP:cytidine 5'-phosphotransferase (EC 2.7.1.-, 2.7.1.213, 2.7.1.48), encoded by dfs:HGD76_05400 or bcir:C2I06_24170 or bmet:BMMGA3_12210.
- GTP + Cytidine ⇌ GDP + CMP + H+ in the cytosol. GTP:cytidine 5'-phosphotransferase (EC 2.7.1.-, 2.7.1.48), encoded by dfs:HGD76_05400 or bcir:C2I06_24170 or bmet:BMMGA3_12210.
- H2O + H+ + dCMP ⇌ NH3 + dUMP in the cytosol. Dcmp Aminohydrolase (EC 3.5.4.12), encoded by bacq:DOE78_17545.
- H2O + H+ + Deoxycytidine ⇌ NH3 + Deoxyuridine in the cytosol. Deoxycytidine aminohydrolase (EC 3.5.4.14, 3.5.4.5), encoded by sagp:V193_04415 or nmk:CHR53_25105.
- PPi + H+ + Orotidylic acid ⇌ Orotate + PRPP in the cytosol. OPRT (EC 2.4.2.10), encoded by baci:B1NLA3E_06270.
- S-Dihydroorotate + NAD ⇌ NADH + H+ + Orotate in the cytosol. (S)-Dihydroorotate:Nad+ Oxidoreductase (EC 1.3.1.14, 1.3.3.2), encoded by bst:GYO_1903 or bon:A361_09360 or metz:METMT2_1214.
- CMP + H2O → Cytidine + Phosphate in the cytosol. Cytidine-5'-Monophosphate Phosphohydrolase (EC 3.1.3.5, 3.1.3.91), encoded by tco:Theco_3574 or bmur:ABE28_021220 or gel:IB49_08200 or fpla:A4U99_16375 or bmet:BMMGA3_15730 or ibu:IB211_02953c or pbut:DTO10_10430 or baci:B1NLA3E_18730 or bih:BIP78_1623 or nmk:CHR53_23625.
- H2O + CMP ⇌ Cytosine + alpha-D-Ribose 5-phosphate in the cytosol. Cytidine-5'-Monophosphate Phosphoribohydrolase (EC 3.2.2.10), encoded by thig:FE785_09640.
- 2',3'-Cyclic UMP + H2O ⇌ 3'-UMP + H+ in the cytosol. 2',3'-Cyclic UMP 3'-nucleotidohydrolase (EC 3.1.4.16), encoded by bmur:ABE28_021220 or bon:A361_13285 or nmk:CHR53_23625 or psor:RSJ16_05695.
- H2O + 3'-UMP → Phosphate + Uridine in the cytosol. 3'-nucleotidase (3'-UMP) (EC 3.1.3.6), encoded by bmur:ABE28_021220 or bon:A361_13285 or nmk:CHR53_23625 or psor:RSJ16_05695.
- 2',3'-Cyclic CMP + H2O ⇌ 3'-CMP + H+ in the cytosol. 2',3'-Cyclic CMP 3'-nucleotidohydrolase (EC 3.1.4.16), encoded by bmur:ABE28_021220 or bon:A361_13285 or nmk:CHR53_23625 or psor:RSJ16_05695.
- H2O + 3'-CMP → Phosphate + Cytidine in the cytosol. 3'-nucleotidase (3'-cMP) (EC 3.1.3.6), encoded by bmur:ABE28_021220 or bon:A361_13285 or nmk:CHR53_23625 or psor:RSJ16_05695.
- ATP + UDP ⇌ ADP + UTP in the cytosol. ATP:UDP phosphotransferase (EC 2.7.4.6), encoded by pasa:BAOM_3530.
- H2O + ATP + L-Glutamine + UTP → ADP + Phosphate + L-Glutamate + CTP + 2 H+ in the cytosol. CTP synthase (EC 6.3.4.2), encoded by bmet:BMMGA3_16140.
- CDP + ATP ⇌ ADP + CTP in the cytosol. ATP:CDP phosphotransferase (EC 2.7.4.6), encoded by pasa:BAOM_3530.
- CTP + H2O → PPi + CMP + 2 H+ in the cytosol. Ctp Diphosphohydrolase (Diphosphate-Forming) (EC 3.6.1.-, 3.6.1.65, 3.6.1.8), encoded by gan:UMN179_00925.
- ATP + NH3 + UTP → ADP + Phosphate + CTP + 2 H+ in the cytosol. Utp:Ammonia Ligase (Adp-Forming) (EC 6.3.4.2), encoded by bmet:BMMGA3_16140.
- H2O + UTP → PPi + 2 H+ + UMP in the cytosol. Uridine triphosphate pyrophosphohydrolase (EC 3.6.1.19, 3.6.1.8), encoded by gan:UMN179_00925.
- 2'-Deoxy-5-hydroxymethylcytidine-5'-diphosphate + ATP ⇌ 2'-Deoxy-5-hydroxymethylcytidine-5'-triphosphate + ADP in the cytosol. Atp:2'-Deoxy-5-Hydroxymethylcytidine-5'-Diphosphate Phosphotransferase (EC 2.7.4.6), encoded by pasa:BAOM_3530.
- H2O + 2 ATP + L-Glutamine + H2CO3 → 2 ADP + Phosphate + L-Glutamate + 2 H+ + Carbamoylphosphate in the cytosol. CARBPSYN-RXN (EC 6.3.5.5), encoded by bon:A361_09345 or haxi:HAALTHF_04080n or bon:A361_09350 or bmet:BMMGA3_04440 or bacq:DOE78_06490 or nmk:CHR53_22295.
- L-Aspartate + Carbamoylphosphate → N-Carbamoyl-L-aspartate + Phosphate + H+ in the cytosol. ASPCARBTRANS-RXN (EC 2.1.3.2), encoded by bon:A361_09335.
- H+ + N-Carbamoyl-L-aspartate ⇌ H2O + S-Dihydroorotate in the cytosol. Dihydroorotase (EC 3.5.2.3), encoded by baci:B1NLA3E_06240.
- ATP + CMP + H+ ⇌ ADP + CDP in the cytosol. Cytidylate Kinase (EC 2.7.4.14, 2.7.4.25), encoded by gst:HW35_03435.
- Hydracrylic acid + NADP ⇌ NADPH + H+ + 3-Oxopropanoate in the cytosol. 3-Hydroxypropionate:Nadp+ Oxidoreductase (EC 1.1.1.-, 1.1.1.298), encoded by lib:E4T55_08220.
- H2O + UDP-glucose → 2 H+ + Glucose-1-phosphate + UMP in the cytosol. Udpglucose Pyrophosphohydrolase (EC 3.6.1.45, 3.6.1.8, 3.6.1.9), encoded by gan:UMN179_00925.
- dCMP + H2O → Deoxycytidine + Phosphate in the cytosol. 5'-Nucleotidase (Dcmp) (EC 3.1.3.-, 3.1.3.5), encoded by tco:Theco_3574 or bmur:ABE28_021220 or gel:IB49_08200 or fpla:A4U99_16375 or bmet:BMMGA3_15730 or ibu:IB211_02953c or pbut:DTO10_10430 or baci:B1NLA3E_18730 or bih:BIP78_1623 or nmk:CHR53_23625.
- ATP + Deoxycytidine ⇌ ADP + H+ + dCMP in the cytosol. ATP:deoxycitidine 5'-phosphotransferase (EC 2.7.1.145, 2.7.1.74), encoded by bmet:BMMGA3_00100.